Organism: Pseudodesulfovibrio profundus. Proteins placed by automatic annotation (unreviewed entries).

Other members. Genes: efp (DPRO_0445, A0A2C8F4L1)

Pathway: polypeptide chain elongation (protein biosynthesis) in Pseudodesulfovibrio profundus.
